Degradation of flavonoids - Streptomyces calvus
KEGG pathway sast00946
Organism: Streptomyces calvus (Prokaryotes > Bacteria > Actinomycetota > Streptomyces)
Projected from a reference pathway through KEGG orthologs, so not all of it need apply to this organism.
Class: Metabolism > Biosynthesis of other secondary metabolites

Flavonoids are polyphenolic compounds with the C6-C3-C6 skeleton structure. Natural flavonoids, including their O-glycoside and C-glycoside forms, are synthesized as plant secondary metabolites and thus ubiquitously found in foods of plant origin. Because of the potential health benefits of dietary flavonoids, there has been much interest in characterizing the involvement of gut microbiome and identifying key metabolites and their interactions. For example, equol metabolized from soy products is known to have estrogenic activity.

Reactions
Daidzin => Daidzein. Daidzin + H2O <=> Daidzein + beta-D-Glucose (R13051, EC 3.2.1.21). Catalysed by beta-glucosidase: CD934_04060, CD934_08660; beta-glucosidase: CD934_00890, CD934_04020, CD934_21255, CD934_22655, CD934_32750.
Genistin => Genistein. Genistin + H2O <=> Genistein + beta-D-Glucose (R13052, EC 3.2.1.21). Catalysed by beta-glucosidase: CD934_04060, CD934_08660; beta-glucosidase: CD934_00890, CD934_04020, CD934_21255, CD934_22655, CD934_32750.
Rutin => Isoquercitrin. Rutin + H2O <=> Isoquercitrin + beta-L-Rhamnose (R13063, EC 3.2.1.40). Catalysed by alpha-L-rhamnosidase: CD934_01315.
Isoquercitrin => Quercetin. Isoquercitrin + H2O <=> Quercetin + beta-D-Glucose (R13065, EC 3.2.1.21). Catalysed by beta-glucosidase: CD934_04060, CD934_08660; beta-glucosidase: CD934_00890, CD934_04020, CD934_21255, CD934_22655, CD934_32750.
Naringin => Naringenin 7-O-beta-D-glucoside. Naringin + H2O <=> Naringenin 7-O-beta-D-glucoside + beta-L-Rhamnose (R13064, EC 3.2.1.40). Catalysed by alpha-L-rhamnosidase: CD934_01315.
Naringenin 7-O-beta-D-glucoside => Naringenin. Naringenin 7-O-beta-D-glucoside + H2O <=> Naringenin + beta-D-Glucose (R13081, EC 3.2.1.21). Catalysed by beta-glucosidase: CD934_04060, CD934_08660; beta-glucosidase: CD934_00890, CD934_04020, CD934_21255, CD934_22655, CD934_32750.
